Glycogen metabolism in Bursaphelenchus okinawaensis

Class: Glycan biosynthesis. Proteins placed by automatic annotation (unreviewed entries).

Other members. Genes: BOKJ2_LOCUS5422 (A0A811KCR4), BOKJ2_LOCUS8526 (A0A811KVL7)
